# beta-Alanine metabolism - Halomonas halophila
KEGG pathway hhao00410
Organism: Halomonas halophila (Prokaryotes > Bacteria > other Gammaproteobacteria > Halomonas)
The steps and any description are KEGG's general ones. This genome's genes are matched to them by orthology.
Class: Metabolism > Metabolism of other amino acids

## Reactions
  Propenoyl-CoA <=> 3-Hydroxypropionyl-CoA. 3-Hydroxypropionyl-CoA <=> Propenoyl-CoA + H2O (R03045, EC 4.2.1.17). Catalysed by 3-hydroxyacyl-CoA dehydrogenase / enoyl-CoA hydratase / 3-hydroxybutyryl-CoA epimerase / enoyl-CoA isomerase: fadB (QWG60_12325).
  3-Oxopropanoate => Acetyl-CoA. 3-Oxopropanoate + CoA + NAD+ <=> Acetyl-CoA + CO2 + NADH + H+ (R00705, EC 1.2.1.18, 1.2.1.27). Catalysed by malonate-semialdehyde dehydrogenase (acetylating) / methylmalonate-semialdehyde dehydrogenase: QWG60_02835, QWG60_11945, QWG60_12275.
  3-Oxopropanoate => Acetyl-CoA. 3-Oxopropanoate + CoA + NADP+ <=> Acetyl-CoA + CO2 + NADPH + H+ (R00706, EC 1.2.1.18). Catalysed by malonate-semialdehyde dehydrogenase (acetylating) / methylmalonate-semialdehyde dehydrogenase: QWG60_02835, QWG60_11945, QWG60_12275.
  3-Oxopropanoate <=> beta-Alanine. L-Alanine + 3-Oxopropanoate <=> Pyruvate + beta-Alanine (R00907, EC 2.6.1.18). Catalysed by beta-alanine--pyruvate transaminase: QWG60_11940.
  beta-Alanine <=> 3-Oxopropanoate. beta-Alanine + 2-Oxoglutarate <=> 3-Oxopropanoate + L-Glutamate (R00908, EC 2.6.1.19). Catalysed by 4-aminobutyrate aminotransferase: gabT (QWG60_06120).
  beta-Alanine => Pantothenate. ATP + (R)-Pantoate + beta-Alanine <=> AMP + Diphosphate + Pantothenate (R02473, EC 6.3.2.1). Catalysed by pantoate--beta-alanine ligase: panC (QWG60_15660).
  L-Aspartate => beta-Alanine. L-Aspartate <=> beta-Alanine + CO2 (R00489, EC 4.1.1.11). Catalysed by aspartate 1-decarboxylase: QWG60_15665.
  Malonyl-CoA => Acetyl-CoA. Malonyl-CoA <=> Acetyl-CoA + CO2 (R00233, EC 4.1.1.9). Catalysed by malonyl-CoA decarboxylase: QWG60_02755, QWG60_12310.
